# Lipoic acid metabolism - Vibrio atlanticus
KEGG pathway vsp00785
Organism: Vibrio atlanticus (Prokaryotes > Bacteria > other Gammaproteobacteria > Vibrio)
Projected from a reference pathway through KEGG orthologs, so not all of it need apply to this organism.
Class: Metabolism > Metabolism of cofactors and vitamins

Pyruvate oxidation, pyruvate => acetyl-CoA (module M00307, complete in this genome):
(1) Pyruvate + Thiamin diphosphate => 2-(alpha-Hydroxyethyl)thiamine diphosphate. Pyruvate + Thiamin diphosphate <=> 2-(alpha-Hydroxyethyl)thiamine diphosphate + CO2 (R00014, EC 1.2.4.1). Catalysed by pyruvate dehydrogenase E1 component: VS_2542.
(2) 2-(alpha-Hydroxyethyl)thiamine diphosphate + Enzyme N6-(lipoyl)lysine <=> [Dihydrolipoyllysine-residue acetyltransferase] S-acetyldihydrolipoyllysine + Thiamin diphosphate (R03270, EC 1.2.4.1). Catalysed by pyruvate dehydrogenase E1 component: VS_2542.
(3) [Dihydrolipoyllysine-residue acetyltransferase] S-acetyldihydrolipoyllysine => Acetyl-CoA + Enzyme N6-(dihydrolipoyl)lysine. Acetyl-CoA + Enzyme N6-(dihydrolipoyl)lysine <=> CoA + [Dihydrolipoyllysine-residue acetyltransferase] S-acetyldihydrolipoyllysine (R02569, EC 2.3.1.12). Catalysed by pyruvate dehydrogenase E2 component (dihydrolipoyllysine-residue acetyltransferase): VS_2541.
* Alternative to steps 1-3: Pyruvate => Acetyl-CoA. Pyruvate + CoA + NAD+ <=> Acetyl-CoA + CO2 + NADH + H+ (R00209, EC 1.2.1.104). Catalysed by pyruvate dehydrogenase E1 component: VS_2542; dihydrolipoyl dehydrogenase: VS_2540, VS_2881; pyruvate dehydrogenase E2 component (dihydrolipoyllysine-residue acetyltransferase): VS_2541.
(4) Enzyme N6-(dihydrolipoyl)lysine <=> Enzyme N6-(lipoyl)lysine. Enzyme N6-(dihydrolipoyl)lysine + NAD+ <=> Enzyme N6-(lipoyl)lysine + NADH + H+ (R07618, EC 1.8.1.4). Catalysed by dihydrolipoyl dehydrogenase: VS_2540, VS_2881.

Lipoic acid biosynthesis, plants and bacteria, octanoyl-ACP => dihydrolipoyl-E2/H (module M00881, complete in this genome):
(1) Octanoyl-[acp] => [Lipoyl-carrier protein E2]-N6-octanoyl-L-lysine. Octanoyl-[acp] + Lipoyl-carrier protein E2 <=> [Lipoyl-carrier protein E2]-N6-octanoyl-L-lysine + Acyl-carrier protein (R12427, EC 2.3.1.181). Catalysed by lipoyl(octanoyl) transferase: VS_0708.
(2) [Lipoyl-carrier protein E2]-N6-octanoyl-L-lysine => Enzyme N6-(dihydrolipoyl)lysine. [Lipoyl-carrier protein E2]-N6-octanoyl-L-lysine + [Fe-S] cluster scaffold protein carrying a [4Fe-4S]2+ cluster + 2 S-Adenosyl-L-methionine + 2 Reduced [2Fe-2S] ferredoxin + 8 H+ <=> Enzyme N6-(dihydrolipoyl)lysine + [Fe-S] cluster scaffold protein + 2 Hydrogen sulfide + 4 Fe2+ + 2 L-Methionine + 2 5'-Deoxyadenosine + 2 Oxidized [2Fe-2S] ferredoxin (R12423, EC 2.8.1.8). Catalysed by lipoyl synthase: VS_0707.
(3) From the substrate of step 1: Octanoyl-[acp] => [Glycine cleavage system H]-N6-octanoyl-L-lysine. Octanoyl-[acp] + Glycine cleavage system H <=> [Glycine cleavage system H]-N6-octanoyl-L-lysine + Acyl-carrier protein (R12428, EC 2.3.1.181). Catalysed by lipoyl(octanoyl) transferase: VS_0708.
(4) [Glycine cleavage system H]-N6-octanoyl-L-lysine => Dihydrolipoylprotein. [Glycine cleavage system H]-N6-octanoyl-L-lysine + [Fe-S] cluster scaffold protein carrying a [4Fe-4S]2+ cluster + 2 S-Adenosyl-L-methionine + 2 Reduced [2Fe-2S] ferredoxin + 8 H+ <=> Dihydrolipoylprotein + [Fe-S] cluster scaffold protein + 2 Hydrogen sulfide + 4 Fe2+ + 2 L-Methionine + 2 5'-Deoxyadenosine + 2 Oxidized [2Fe-2S] ferredoxin (R12424, EC 2.8.1.8). Catalysed by lipoyl synthase: VS_0707.

Glycine cleavage system (module M00621, complete in this genome):
(1) Glycine + Lipoylprotein <=> [Protein]-S8-aminomethyldihydrolipoyllysine + CO2 (R03425, EC 1.4.4.2). Catalysed by glycine cleavage system P protein (glycine dehydrogenase): VS_II0820.
(2) [Protein]-S8-aminomethyldihydrolipoyllysine + Tetrahydrofolate <=> Dihydrolipoylprotein + 5,10-Methylenetetrahydrofolate + Ammonia (R04125, EC 2.1.2.10). Catalysed by glycine cleavage system T protein (aminomethyltransferase): VS_II0816.
(3) Dihydrolipoylprotein <=> Lipoylprotein. Dihydrolipoylprotein + NAD+ <=> Lipoylprotein + NADH + H+ (R03815, EC 1.8.1.4). Catalysed by dihydrolipoyl dehydrogenase: VS_2540, VS_2881.
(4) From the substrate of step 2: Glycine + Tetrahydrofolate => Ammonia + 5,10-Methylenetetrahydrofolate. Glycine + Tetrahydrofolate + NAD+ <=> 5,10-Methylenetetrahydrofolate + Ammonia + CO2 + NADH + H+ (R01221, EC 1.4.1.27). Catalysed by glycine cleavage system P protein (glycine dehydrogenase): VS_II0820; dihydrolipoyl dehydrogenase: VS_2540, VS_2881; glycine cleavage system T protein (aminomethyltransferase): VS_II0816; glycine cleavage system H protein: VS_II0819.

Further reactions:
* 2-Oxoglutarate + Thiamin diphosphate => 3-Carboxy-1-hydroxypropyl-ThPP. 2-Oxoglutarate + Thiamin diphosphate <=> 3-Carboxy-1-hydroxypropyl-ThPP + CO2 (R00621, EC 1.2.4.2). Catalysed by 2-oxoglutarate dehydrogenase E1 component: VS_2243.
* 3-Carboxy-1-hydroxypropyl-ThPP + Enzyme N6-(lipoyl)lysine <=> [Dihydrolipoyllysine-residue succinyltransferase] S-succinyldihydrolipoyllysine + Thiamin diphosphate (R03316, EC 1.2.4.2). Catalysed by 2-oxoglutarate dehydrogenase E1 component: VS_2243.
* [Dihydrolipoyllysine-residue succinyltransferase] S-glutaryldihydrolipoyllysine => Enzyme N6-(dihydrolipoyl)lysine + Glutaryl-CoA. Glutaryl-CoA + Enzyme N6-(dihydrolipoyl)lysine <=> CoA + [Dihydrolipoyllysine-residue succinyltransferase] S-glutaryldihydrolipoyllysine (R02571, EC 2.3.1.61). Catalysed by 2-oxoglutarate dehydrogenase E2 component (dihydrolipoamide succinyltransferase): VS_2242.
* [Dihydrolipoyllysine-residue succinyltransferase] S-succinyldihydrolipoyllysine => Succinyl-CoA + Enzyme N6-(dihydrolipoyl)lysine. Succinyl-CoA + Enzyme N6-(dihydrolipoyl)lysine <=> CoA + [Dihydrolipoyllysine-residue succinyltransferase] S-succinyldihydrolipoyllysine (R02570, EC 2.3.1.61). Catalysed by 2-oxoglutarate dehydrogenase E2 component (dihydrolipoamide succinyltransferase): VS_2242.

Modules complete in this genome:
* Glycine cleavage system (M00621)
* Pyruvate oxidation, pyruvate => acetyl-CoA (M00307)
* Lipoic acid biosynthesis, plants and bacteria, octanoyl-ACP => dihydrolipoyl-E2/H (M00881)
